# Starch and sucrose metabolism - Paenibacillus woosongensis
KEGG pathway pwn00500
Organism: Paenibacillus woosongensis (Prokaryotes > Bacteria > Bacilli > Paenibacillus)
Derived from the reference map by orthology, which does not show that the pathway is active here.
Class: Metabolism > Carbohydrate metabolism

Glycogen biosynthesis, glucose-1P => glycogen/starch (module M00854, complete in this genome)
Step 1: D-Glucose 1-phosphate => UDP-glucose. UTP + D-Glucose 1-phosphate <=> Diphosphate + UDP-glucose (R00289, EC 2.7.7.9). Catalysed by UTP--glucose-1-phosphate uridylyltransferase: galU (QNH46_04720), galU (QNH46_21875).
Step 2: UDP-glucose => Amylose. Reaction R00292. No gene is listed for this step.
Step 3: From the substrate of step 1: D-Glucose 1-phosphate => ADP-glucose. ATP + D-Glucose 1-phosphate <=> Diphosphate + ADP-glucose (R00948, EC 2.7.7.27). Catalysed by glucose-1-phosphate adenylyltransferase: QNH46_13110.
Step 4: ADP-glucose => Amylose. ADP-glucose + Amylose <=> ADP + Amylose (R02421, EC 2.4.1.21). Catalysed by starch synthase: glgA (QNH46_13100).
Step 5: Amylose <=> Starch (R02110, EC 2.4.1.18). Catalysed by 1,4-alpha-glucan branching enzyme: glgB (QNH46_13105).

Glycogen degradation, glycogen => glucose-6P (module M00855, partly present)
Step 1: Starch => D-Glucose 1-phosphate. Starch + Orthophosphate <=> Amylose + D-Glucose 1-phosphate (R02111, EC 2.4.1.1). Catalysed by glycogen phosphorylase: QNH46_15055; pullulanase: pulA (QNH46_02860).
Step 2: D-Glucose 1-phosphate <=> D-Glucose 6-phosphate (R08639, EC 5.4.2.2). Catalysed by phosphoglucomutase: QNH46_22310.

Further reactions
  D-Glucose => D-Glucose 6-phosphate. ATP + D-Glucose <=> ADP + D-Glucose 6-phosphate (R00299, EC 2.7.1.2). Catalysed by glucokinase: QNH46_00880, QNH46_15845.
  alpha,alpha-Trehalose => D-Glucose + beta-D-Glucose 1-phosphate. alpha,alpha-Trehalose + Orthophosphate <=> D-Glucose + beta-D-Glucose 1-phosphate (R02727, EC 2.4.1.64). Catalysed by alpha,alpha-trehalose phosphorylase: pgmB (QNH46_06285).
  beta-D-Glucose 1-phosphate <=> D-Glucose 6-phosphate (R11310, EC 5.4.2.6). Catalysed by beta-phosphoglucomutase: pgmB, pgmB (QNH46_02875), pgmB (QNH46_04350).
  D-Glucose 6-phosphate <=> D-Fructose 6-phosphate (R00771, EC 5.3.1.9). Catalysed by glucose-6-phosphate isomerase: QNH46_07225.
  alpha,alpha'-Trehalose 6-phosphate => D-Glucose + D-Glucose 6-phosphate. H2O + alpha,alpha'-Trehalose 6-phosphate <=> D-Glucose + D-Glucose 6-phosphate (R00837, EC 3.2.1.93). Catalysed by trehalose-6-phosphate hydrolase: treC (QNH46_12230).
  alpha,alpha-Trehalose => alpha,alpha'-Trehalose 6-phosphate. alpha,alpha-Trehalose + Protein N(pi)-phospho-L-histidine <=> alpha,alpha'-Trehalose 6-phosphate + Protein histidine (R02780, EC 2.7.1.201). Catalysed by trehalose PTS system EIIBC or EIIBCA component: treP (QNH46_12235).
  Cellulose => Cellobiose. Cellulose + H2O <=> Cellulose + Cellobiose (R02886, EC 3.2.1.91). Catalysed by cellulose 1,4-beta-cellobiosidase: QNH46_04430, QNH46_18525.
  Cellobiose => D-Glucose. Cellobiose + H2O <=> 2 D-Glucose (R00306, EC 3.2.1.21). Catalysed by beta-glucosidase: QNH46_01660, QNH46_05395, QNH46_05400, QNH46_05415, QNH46_08640, QNH46_11575, QNH46_17000; beta-glucosidase: QNH46_19555.
  Cellobiose => D-Glucose 1-phosphate + D-Glucose. Cellobiose + Orthophosphate <=> D-Glucose 1-phosphate + D-Glucose (R00952, EC 2.4.1.20). Catalysed by cellobiose phosphorylase: QNH46_08220, QNH46_10455.
  6-Phospho-beta-D-glucosyl-(1,4)-D-glucose => D-Glucose 6-phosphate + D-Glucose. 6-Phospho-beta-D-glucosyl-(1,4)-D-glucose + H2O <=> D-Glucose + D-Glucose 6-phosphate (R00839, EC 3.2.1.86). Catalysed by 6-phospho-beta-glucosidase: QNH46_18810; 6-phospho-beta-glucosidase: QNH46_08700, QNH46_12260.
  Cellulose => Cellodextrin. Cellulose + H2O <=> Cellulose + Cellodextrin (R11307, EC 3.2.1.4). Catalysed by endoglucanase: QNH46_03405, QNH46_04445, QNH46_11590, QNH46_18515, QNH46_23635.
  Cellodextrin => Cellobiose + D-Glucose. Cellodextrin + (n-2) H2O <=> (n-2) D-Glucose + Cellobiose (R02887, EC 3.2.1.21). Catalysed by beta-glucosidase: QNH46_01660, QNH46_05395, QNH46_05400, QNH46_05415, QNH46_08640, QNH46_11575, QNH46_17000; beta-glucosidase: QNH46_19555.
  Cellodextrin <=> Cellobiose (R11308, EC 3.2.1.4, 3.2.1.91). Catalysed by endoglucanase: QNH46_03405, QNH46_04445, QNH46_11590, QNH46_18515, QNH46_23635; cellulose 1,4-beta-cellobiosidase: QNH46_04430, QNH46_18525.
  Starch <=> Dextrin + Maltose (R02112, EC 3.2.1.1, 3.2.1.133). Catalysed by alpha-amylase: QNH46_04280; cyclomaltodextrinase / maltogenic alpha-amylase / neopullulanase: QNH46_02905, QNH46_13095.
  Maltose => D-Glucose + beta-D-Glucose 1-phosphate. Maltose + Orthophosphate <=> D-Glucose + beta-D-Glucose 1-phosphate (R01555, EC 2.4.1.8). Catalysed by maltose phosphorylase: QNH46_02870, QNH46_04340.
  Dextrin => D-Glucose. Dextrin + H2O <=> D-Glucose + Dextrin (R01791, EC 3.2.1.10). Catalysed by oligo-1,6-glucosidase: QNH46_11680.
  Cyclomaltodextrin => Maltodextrin. Cyclomaltodextrin + H2O <=> Maltodextrin (R03122, EC 3.2.1.54). Catalysed by cyclomaltodextrinase / maltogenic alpha-amylase / neopullulanase: QNH46_02905, QNH46_13095.
  Maltodextrin => Maltose. Maltodextrin + H2O <=> Maltose (R11262, EC 3.2.1.1, 3.2.1.133). Catalysed by alpha-amylase: QNH46_04280; cyclomaltodextrinase / maltogenic alpha-amylase / neopullulanase: QNH46_02905, QNH46_13095.
  Sucrose => D-Glucose + D-Fructose. Sucrose + H2O <=> D-Fructose + D-Glucose (R00801, EC 3.2.1.10, 3.2.1.26). Catalysed by oligo-1,6-glucosidase: QNH46_11680; beta-fructofuranosidase: QNH46_01355, QNH46_02020, QNH46_12665, QNH46_17515, QNH46_17555.
  D-Fructose => D-Fructose 6-phosphate. ATP + D-Fructose <=> ADP + D-Fructose 6-phosphate (R00760, EC 2.7.1.4). Catalysed by fructokinase: QNH46_01335, QNH46_02025, QNH46_02335, QNH46_12660, QNH46_17505.
  Sucrose => Sucrose 6-phosphate. Sucrose + Protein N(pi)-phospho-L-histidine <=> Sucrose 6-phosphate + Protein histidine (R00811, EC 2.7.1.211). Catalysed by sucrose PTS system EIIBCA or EIIBC component: QNH46_12655.
  Sucrose 6-phosphate => D-Fructose + D-Glucose 6-phosphate. Sucrose 6-phosphate + H2O <=> D-Fructose + D-Glucose 6-phosphate (R03921, EC 3.2.1.26). Catalysed by beta-fructofuranosidase: QNH46_01355, QNH46_02020, QNH46_12665, QNH46_17515, QNH46_17555.
  Isomaltose => D-Glucose. Isomaltose + H2O <=> alpha-D-Glucose + D-Glucose (R01718, EC 3.2.1.10). Catalysed by oligo-1,6-glucosidase: QNH46_11680.
  beta-D-Glucoside => D-Glucose. beta-D-Glucoside + H2O <=> D-Glucose + ROH (R03527, EC 3.2.1.21). Catalysed by beta-glucosidase: QNH46_01660, QNH46_05395, QNH46_05400, QNH46_05415, QNH46_08640, QNH46_11575, QNH46_17000; beta-glucosidase: QNH46_19555.

Modules complete in this genome
  Glycogen biosynthesis, glucose-1P => glycogen/starch (M00854)
